RNA processing > pre-mRNA splicing > U12-type-intron-specific minor spliceosome > U11/U12 small nuclear ribonucleoprotein particle (snRNP) > RNA chaperone (U11/U12-31K)
Cucumis sativus L., MapMan bin assignment (PLAZA 5.0)

Identifier: 16.2.4.2.3
Parent bin: RNA processing > pre-mRNA splicing > U12-type-intron-specific minor spliceosome > U11/U12 small nuclear ribonucleoprotein particle (snRNP)

Genes assigned to this bin (18):
CsaV3_2G021160, CsaV3_UNG202600, CsaV3_UNG073590, CsaV3_UNG038200, CsaV3_UNG081620, CsaV3_UNG082620, CsaV3_UNG136030, CsaV3_UNG185410, CsaV3_UNG044270, CsaV3_UNG096720, CsaV3_2G020860, CsaV3_UNG042220, CsaV3_UNG077600, CsaV3_UNG175360, CsaV3_4G037990, CsaV3_UNG134030, CsaV3_UNG009110, CsaV3_UNG219500
